Pathway: Fluorobenzoate degradation - Dickeya lacustris
KEGG pathway dlc00364
Organism: Dickeya lacustris (Prokaryotes > Bacteria > Enterobacteria > Dickeya)
Projected from a reference pathway through KEGG orthologs, so not all of it need apply to this organism.
Class: Metabolism > Xenobiotics biodegradation and metabolism

Reactions
- 5-Fluoromuconolactone => 2-Maleylacetate. 5-Fluoromuconolactone + H2O <=> 2-Maleylacetate + Hydrofluoric acid (R08120, EC 3.1.1.45). Catalysed by carboxymethylenebutenolidase: O1Q98_10520.
- 4-Fluoromuconolactone => 2-Maleylacetate. 4-Fluoromuconolactone + H2O <=> 2-Maleylacetate + Hydrofluoric acid (R08121, EC 3.1.1.45). Catalysed by carboxymethylenebutenolidase: O1Q98_10520.
